L-valine degradation in Phyllobacterium zundukense

Class: Amino-acid degradation. Proteins placed by automatic annotation (unreviewed entries).

Member: 3-hydroxyisobutyrate dehydrogenase (EC 1.1.1.31). Genes: B5P45_04925 (A0A2N9W2B4)
  3-hydroxy-2-methylpropanoate + NAD(+) = 2-methyl-3-oxopropanoate + NADH + H(+) [RHEA:17681]
